Prephenate biosynthesis in [Enterobacter] lignolyticus SCF1

Class: Metabolic intermediate biosynthesis. Proteins placed by automatic annotation (unreviewed entries).

Sub-pathway: prephenate from chorismate
Step 1 of 1: chorismate mutase (EC 5.4.99.5); prephenate dehydrogenase (EC 1.3.1.12). Genes: Entcl_1152 (E3G7S8)
  chorismate = prephenate [RHEA:13897]
  prephenate + NAD(+) = 3-(4-hydroxyphenyl)pyruvate + CO2 + NADH [RHEA:13869]
Step 1 of 1: chorismate mutase (EC 5.4.99.5); prephenate dehydratase (EC 4.2.1.51). Genes: Entcl_1153 (E3G7S9)
  chorismate = prephenate [RHEA:13897]
  prephenate + H(+) = 3-phenylpyruvate + CO2 + H2O [RHEA:21648]
